Organism: Spirodela polyrhiza
Source: MapMan bin assignment (MapMan store resource 545)

Genes assigned to this bin (1):
- spipo13g0043400

MapMan bin: Coenzyme metabolism > phylloquinone biosynthesis > 2-succinylbenzoate:CoA ligase (MenE)
Identifier: 7.14.4
Parent bin: Coenzyme metabolism > phylloquinone biosynthesis
